Pathway: Degradation of flavonoids - Pseudobutyrivibrio xylanivorans
KEGG pathway pxv00946
Organism: Pseudobutyrivibrio xylanivorans (Prokaryotes > Bacteria > Clostridia > Pseudobutyrivibrio)
Projected from a reference pathway through KEGG orthologs, so not all of it need apply to this organism.
Class: Metabolism > Biosynthesis of other secondary metabolites

Flavonoids are polyphenolic compounds with the C6-C3-C6 skeleton structure. Natural flavonoids, including their O-glycoside and C-glycoside forms, are synthesized as plant secondary metabolites and thus ubiquitously found in foods of plant origin. Because of the potential health benefits of dietary flavonoids, there has been much interest in characterizing the involvement of gut microbiome and identifying key metabolites and their interactions. For example, equol metabolized from soy products is known to have estrogenic activity.

## Reactions
Daidzin => Daidzein. Daidzin + H2O <=> Daidzein + beta-D-Glucose (R13051, EC 3.2.1.21). Catalysed by beta-glucosidase: FXF36_10090, FXF36_15770, FXF36_06520, FXF36_14305, FXF36_14315, FXF36_10740, FXF36_07920, FXF36_09525, FXF36_09880, FXF36_09945, FXF36_07215; beta-glucosidase: FXF36_15855.
Genistin => Genistein. Genistin + H2O <=> Genistein + beta-D-Glucose (R13052, EC 3.2.1.21). Catalysed by beta-glucosidase: FXF36_10090, FXF36_15770, FXF36_06520, FXF36_14305, FXF36_14315, FXF36_10740, FXF36_07920, FXF36_09525, FXF36_09880, FXF36_09945, FXF36_07215; beta-glucosidase: FXF36_15855.
Rutin => Isoquercitrin. Rutin + H2O <=> Isoquercitrin + beta-L-Rhamnose (R13063, EC 3.2.1.40). Catalysed by alpha-L-rhamnosidase: FXF36_06540, FXF36_15870, FXF36_10725.
Isoquercitrin => Quercetin. Isoquercitrin + H2O <=> Quercetin + beta-D-Glucose (R13065, EC 3.2.1.21). Catalysed by beta-glucosidase: FXF36_10090, FXF36_15770, FXF36_06520, FXF36_14305, FXF36_14315, FXF36_10740, FXF36_07920, FXF36_09525, FXF36_09880, FXF36_09945, FXF36_07215; beta-glucosidase: FXF36_15855.
Naringin => Naringenin 7-O-beta-D-glucoside. Naringin + H2O <=> Naringenin 7-O-beta-D-glucoside + beta-L-Rhamnose (R13064, EC 3.2.1.40). Catalysed by alpha-L-rhamnosidase: FXF36_06540, FXF36_15870, FXF36_10725.
Naringenin 7-O-beta-D-glucoside => Naringenin. Naringenin 7-O-beta-D-glucoside + H2O <=> Naringenin + beta-D-Glucose (R13081, EC 3.2.1.21). Catalysed by beta-glucosidase: FXF36_10090, FXF36_15770, FXF36_06520, FXF36_14305, FXF36_14315, FXF36_10740, FXF36_07920, FXF36_09525, FXF36_09880, FXF36_09945, FXF36_07215; beta-glucosidase: FXF36_15855.
